One subsystem of AGORA2 Lachnospiraceae nov ERR2221151, a genome-scale metabolic model of Lachnospiraceae nov ERR2221151, version 2.01: 8 reactions and 7 genes.
Reactions are grouped by the subsystem they have in other AGORA2 strains.

1. acyl-carrier protein synthase, EC 2.7.8.7
   apoprotein + CoA → acyl carrier protein + H+ + adenosine 3,5-bismonophosphate(4-)  (cytoplasm)
   Genes: ERR2221151.contigs.RAST.CDS.5405
   MetaNetX MNXR81542

2. 3-methyl-2-oxobutanoate hydroxymethyltransferase, EC 2.1.2.11
   3-methyl-2-oxobutanoate + H2O + 5,10-Methylenetetrahydrofolate → 2-Dehydropantoate + 5,6,7,8-Tetrahydrofolate  (cytoplasm)
   Genes: ERR2221151.contigs.RAST.CDS.1443
   MetaNetX MNXR3626

3. 2 dehydropantoate 2 reductase, EC 1.1.1.169
   2-Dehydropantoate + H+ + NADPH ⇌ NADP+ + (R)-Pantoate  (cytoplasm)
   Genes: ERR2221151.contigs.RAST.CDS.4408
   MetaNetX MNXR1788

4. Pantothenate Kinase, EC 2.7.1.33
   ATP + (R)-Pantothenate → D-4-Phosphopantothenate + ADP + H+  (cytoplasm)
   Genes: ERR2221151.contigs.RAST.CDS.492 or ERR2221151.contigs.RAST.CDS.1408
   Rhea 16376; KEGG R03018; MetaNetX MNXR103050

5. Phosphopantothenate-Cysteine Ligase, EC 6.3.2.-, 6.3.2.5
   D-4-Phosphopantothenate + ATP + L-cysteine → N-((R)-4-Phosphopantothenoyl)-L-cysteine + AMP + H+ + Diphosphate  (cytoplasm)
   Rhea 25159; KEGG R04230; MetaNetX MNXR103120

6. Phosphopantothenoylcysteine Decarboxylase, EC 4.1.1.36
   N-((R)-4-Phosphopantothenoyl)-L-cysteine + H+ → CO2 + Pantetheine 4-phosphate  (cytoplasm)
   Rhea 16796; KEGG R03269; MetaNetX MNXR103098

7. Phosphopantetheine Adenylyltransferase (Ec 2.7.7.3)
   ATP + H+ + Pantetheine 4-phosphate → Dephospho-CoA + Diphosphate  (cytoplasm)
   Genes: ERR2221151.contigs.RAST.CDS.3798
   MetaNetX MNXR4514

8. Dephospho Coenzyme A Kinase, EC 2.7.1.24
   ATP + Dephospho-CoA → ADP + CoA + H+  (cytoplasm)
   Genes: ERR2221151.contigs.RAST.CDS.3768
   Rhea 18248; KEGG R00130; MetaNetX MNXR97762

Subsystem: CoA synthesis